EMBL GEMs Cellulophaga tyrosinoxydans DSM 21164: Nucleotide Salvage Pathway
Organism: Cellulophaga tyrosinoxydans DSM 21164
91 reactions and 46 genes.
The model file names no subsystems; reactions are grouped by the subsystem or pathway that their identifiers have in BiGG, VMH, KEGG or MetaCyc, so a group may be only a fragment of its pathway.

- AMP + ATP <-> 2 ADP in the cytosol. Adenylate kinase (EC 2.7.4.3), encoded by WP_084061586.1.
- AMP + GTP <-> ADP + GDP in the cytosol. Adentylate kinase (GTP) (EC 2.7.4.4), encoded by WP_084059925.1 or WP_084061586.1.
- 2 ATP + H+ -> P1,P4-Bis(5'-adenosyl) tetraphosphate + Diphosphate in the cytosol. Ap4A synthetase (EC 2.7.7), encoded by WP_084060752.1.
- P1,P4-Bis(5'-adenosyl) tetraphosphate + H2O -> 2 ADP + 2 H+ in the cytosol. Ap4A hydrolase (EC 3.6.1.41), encoded by WP_084060333.1.
- ATP + H+ + H2O -> ITP + Ammonium in the cytosol. ATP amine hydrolysis (spontaneous) (EC 3.5.4.18), spontaneous (no gene).
- AMP + ITP <-> ADP + IDP in the cytosol. Adentylate kinase (ITP), encoded by WP_084061586.1.
- H2O + ITP -> H+ + IDP + Phosphate in the cytosol. Nucleoside-triphosphatase (ITP) (EC 3.6.1.5), encoded by WP_084059438.1.
- H2O + ITP -> H+ + IMP + Diphosphate in the cytosol. Nucleoside triphosphate pyrophosphorylase (itp) (EC 3.6.1.8), encoded by WP_084062767.1 or WP_084063010.1.
- H2O + IMP -> Inosine + Phosphate in the cytosol. 5'-nucleotidase (IMP) (EC 3.1.3.5), encoded by WP_084060596.1.
- Inosine + Phosphate <-> Hypoxanthine + Alpha-D-Ribose 1-phosphate in the cytosol. Purine-nucleoside phosphorylase (Inosine) (EC 2.4.2.15), encoded by WP_084060578.1 or WP_084061736.1.
- H2O + Hypoxanthine + NAD+ -> H+ + NADH + Xanthine in the cytosol. Hypoxanthine dehydrogenase (EC 1.17.1.4), encoded by WP_084059716.1 or WP_084061804.1.
- Phosphate + Xanthosine <-> Alpha-D-Ribose 1-phosphate + Xanthine in the cytosol. Purine-nucleoside phosphorylase (Xanthosine) (EC 2.4.2.1), encoded by WP_084060578.1 or WP_084061736.1.
- Adenosine + Phosphate <-> Adenine + Alpha-D-Ribose 1-phosphate in the cytosol. Purine-nucleoside phosphorylase (Adenosine) (EC 2.4.2.1), encoded by WP_084060578.1 or WP_084061736.1.
- Adenine + H+ + H2O -> Hypoxanthine + Ammonium in the cytosol. Adenine deaminase (EC 3.5.4.2), encoded by WP_084061458.1.
- Deoxyinosine + Phosphate <-> 2-Deoxy-D-ribose 1-phosphate + Hypoxanthine in the cytosol. Purine-nucleoside phosphorylase (Deoxyinosine) (EC 2.4.2.4), encoded by WP_084060578.1 or WP_084061736.1.
- Deoxyuridine + Phosphate <-> 2-Deoxy-D-ribose 1-phosphate + Uracil in the cytosol. Deoxyuridine phosphorylase (EC 2.4.2.4), encoded by WP_084060578.1.
- Deoxyadenosine + Phosphate <-> 2-Deoxy-D-ribose 1-phosphate + Adenine in the cytosol. Purine-nucleoside phosphorylase (Deoxyadenosine) (EC 2.4.2.1), encoded by WP_084060578.1 or WP_084061736.1.
- Deoxyguanosine + Phosphate <-> 2-Deoxy-D-ribose 1-phosphate + Guanine in the cytosol. Purine-nucleoside phosphorylase (Deoxyguanosine) (EC 2.4.2.4), encoded by WP_084060578.1 or WP_084061736.1.
- Phosphate + Thymidine <-> 2-Deoxy-D-ribose 1-phosphate + Thymine in the cytosol. Thymidine phosphorylase (EC 2.4.2.4), no gene assigned.
- Guanine + H+ + H2O -> Ammonium + Xanthine in the cytosol. Guanine deaminase (EC 3.5.4.3), encoded by WP_084061754.1.
- H2O + NAD+ + Xanthine -> H+ + NADH + Urate in the cytosol. Xanthine dehydrogenase (EC 1.17.1.4), encoded by WP_084059716.1 or WP_084061804.1.
- Guanine + 5-Phospho-alpha-D-ribose 1-diphosphate -> GMP + Diphosphate in the cytosol. Guanine phosphoribosyltransferase (EC 2.4.2.8), encoded by WP_084061403.1.
- ATP + GMP <-> ADP + GDP in the cytosol. Guanylate kinase (GMP:ATP) (EC 2.7.4.8), encoded by WP_084059925.1.
- GMP + H2O -> Guanosine + Phosphate in the cytosol. 5'-nucleotidase (GMP) (EC 3.1.3.5), encoded by WP_084060596.1 or WP_084062199.1.
- Guanosine + Phosphate <-> Guanine + Alpha-D-Ribose 1-phosphate in the cytosol. Purine-nucleoside phosphorylase (Guanosine) (EC 2.4.2.15), encoded by WP_084060578.1 or WP_084061736.1.
- Phosphate + Uridine <-> Alpha-D-Ribose 1-phosphate + Uracil in the cytosol. Pyrimidine-nucleoside phosphorylase (uracil) (EC 2.4.2.3), encoded by WP_084061736.1.
- 5-Phospho-alpha-D-ribose 1-diphosphate + Uracil -> Diphosphate + UMP in the cytosol. Uracil phosphoribosyltransferase (EC 2.4.2.9), encoded by WP_084061190.1 or WP_084061235.1 or WP_084062517.1.
- H2O + UMP -> Phosphate + Uridine in the cytosol. 5'-nucleotidase (UMP) (EC 3.1.3.5), encoded by WP_084060596.1 or WP_084061569.1 or WP_084062199.1.
- ATP + Uridine -> ADP + H+ + UMP in the cytosol. Uridine kinase  ATPUridine (EC 2.7.1.48), encoded by WP_084062976.1.
- ATP + UMP <-> ADP + UDP in the cytosol. UMP kinase (EC 2.7.4.4), encoded by WP_084059684.1 or WP_084061193.1.
- GTP + Uridine -> GDP + H+ + UMP in the cytosol. Uridine kinase (GTP:Uridine) (EC 2.7.1.48), encoded by WP_084062976.1.
- Adenine + 5-Phospho-alpha-D-ribose 1-diphosphate -> AMP + Diphosphate in the cytosol. Adenine phosphoribosyltransferase (EC 2.4.2.8), encoded by WP_084061403.1.
- Cytosine + H+ + H2O -> Ammonium + Uracil in the cytosol. Cytosine deaminase (EC 3.5.4.1), encoded by WP_084059918.1.
- ATP + CMP <-> ADP + CDP in the cytosol. Cytidylate kinase (CMP) (EC 2.7.4.25), encoded by WP_084061193.1.
- ATP + CDP <-> ADP + CTP in the cytosol. Nucleoside-diphosphate kinase (ATP:CDP) (EC 2.7.4.6), encoded by WP_084062924.1.
- CTP + H2O -> CDP + H+ + Phosphate in the cytosol. Nucleoside-triphosphatase (CTP) (EC 3.6.1.5), encoded by WP_084059438.1.
- CDP + H+ + Phosphoenolpyruvate -> CTP + Pyruvate in the cytosol. Pyruvate kinase(4) (EC 2.7.1.40), encoded by WP_084060302.1.
- CTP + H2O -> CMP + H+ + Diphosphate in the cytosol. Nucleoside triphosphate pyrophosphorylase (ctp) (EC 3.6.1.8), encoded by WP_084060677.1 or WP_084062767.1.
- CDP + Reduced thioredoxin -> DCDP + H2O + Oxidized thioredoxin in the cytosol. Ribonucleoside-diphosphate reductase (CDP) (EC 1.17.4.1), encoded by WP_084059785.1 or (WP_084059939.1 and WP_084060704.1).
- ATP + DCMP <-> ADP + DCDP in the cytosol. Cytidylate kinase (dCMP) (EC 2.7.4.25), encoded by WP_084061193.1.
- ATP + DCDP <-> ADP + DCTP in the cytosol. Nucleoside-diphosphate kinase (ATP:dCDP) (EC 2.7.4.6), encoded by WP_084062924.1.
- DCTP + H2O -> DCMP + H+ + Diphosphate in the cytosol. Nucleoside triphosphate pyrophosphorylase (dctp) (EC 3.6.1.65), encoded by WP_084060677.1 or WP_084062767.1.
- DCMP + H2O -> Deoxycytidine + Phosphate in the cytosol. 5'-nucleotidase (dCMP) (EC 3.1.3.89), encoded by WP_084060596.1 or WP_084062199.1.
- Deoxycytidine + H+ + H2O -> Deoxyuridine + Ammonium in the cytosol. Deoxycytidine deaminase (EC 3.5.4.5), encoded by WP_084061640.1.
- ATP + Deoxyuridine -> ADP + DUMP + H+ in the cytosol. Deoxyuridine kinase (ATP:Deoxyuridine) (EC 2.7.1.21), encoded by WP_084060258.1.
- DUMP + H2O -> Deoxyuridine + Phosphate in the cytosol. 5'-nucleotidase (dUMP) (EC 3.1.3.89), encoded by WP_084060596.1 or WP_084061569.1 or WP_084062199.1.
- DUMP + 5,10-Methylenetetrahydrofolate -> 7,8-Dihydrofolate + DTMP in the cytosol. Thymidylate synthase (EC 2.1.1.45), encoded by WP_084059474.1 or WP_084061771.1.
- ATP + DTMP <-> ADP + DTDP in the cytosol. DTMP kinase (EC 2.7.4.9), no gene assigned.
- ATP + DTDP <-> ADP + DTTP in the cytosol. Nucleoside-diphosphate kinase (ATP:dTDP) (EC 2.7.4.6), encoded by WP_084062924.1.
- DTTP + H2O -> DTMP + H+ + Diphosphate in the cytosol. Nucleoside triphosphate pyrophosphorylase (dttp) (EC 3.6.1.19), encoded by WP_084062767.1.
- DTMP + H2O -> Phosphate + Thymidine in the cytosol. 5'-nucleotidase (dTMP) (EC 3.1.3.89), encoded by WP_084060596.1 or WP_084061569.1 or WP_084062199.1.
- ATP + Thymidine -> ADP + DTMP + H+ in the cytosol. Thymidine kinase (ATP:thymidine) (EC 2.7.1.21), encoded by WP_084060258.1.
- ATP + DUMP <-> ADP + DUDP in the cytosol. Uridylate kinase (dUMP) (EC 2.7.4.9), encoded by WP_084061193.1.
- ATP + DUDP <-> ADP + DUTP in the cytosol. Nucleoside-diphosphate kinase (ATP:dUDP) (EC 2.7.4.6), encoded by WP_084062924.1.
- DUTP + H2O -> DUMP + H+ + Diphosphate in the cytosol. DUTP diphosphatase (EC 3.6.1.23), encoded by WP_084060069.1.
- 2 GTP -> 2 Diphosphate + Cyclic diguanosine monophosphate in the cytosol. Diguanylate cyclase, encoded by WP_084059310.1 or WP_084060495.1 or WP_084061252.1 or WP_084061359.1 or WP_084061448.1 or WP_084063157.1.
- GTP + H+ + H2O -> Ammonium + XTP in the cytosol. GTP amine hydrolysis (spontaneous), spontaneous (no gene).
- H2O + XTP -> H+ + Diphosphate + Xanthosine 5'-phosphate in the cytosol. Nucleoside triphosphate pyrophosphorylase (xtp) (EC 3.6.1.66), encoded by WP_084063010.1.
- H2O + Xanthosine 5'-phosphate -> Phosphate + Xanthosine in the cytosol. 5'-nucleotidase (XMP) (EC 3.1.3.5), encoded by WP_084060596.1 or WP_084062199.1.
- H2O + 5-Phosphoguanylyl(3->5)guanosine -> 2 GMP + H+ in the cytosol. Linear diguanylate phosphodiesterase, no gene assigned.
- ATP + GDP <-> ADP + GTP in the cytosol. Nucleoside-diphosphate kinase (ATP:GDP) (EC 2.7.4.6), encoded by WP_084062924.1.
- ATP + UDP <-> ADP + UTP in the cytosol. Nucleoside-diphosphate kinase (ATP:UDP) (EC 2.7.4.6), encoded by WP_084062924.1.
- H2O + UTP -> H+ + Diphosphate + UMP in the cytosol. Nucleoside triphosphate pyrophosphorylase (utp) (EC 3.6.1.8), encoded by WP_084062767.1.
- ATP + H+ + Nicotinate D-ribonucleotide <-> Deamino-NAD+ + Diphosphate in the cytosol. Nicotinate-nucleotide adenylyltransferase (EC 2.7.7.18), encoded by WP_084059924.1.
- CMP + H2O -> Cytidine + Phosphate in the cytosol. 5'-nucleotidase (CMP) (EC 3.1.3.91), encoded by WP_084060596.1 or WP_084062199.1.
- Cytidine + H+ + H2O -> Ammonium + Uridine in the cytosol. Cytidine deaminase (EC 3.5.4.5), encoded by WP_084061640.1.
- ATP + Cytidine -> ADP + CMP + H+ in the cytosol. ATP:cytidine 5'-phosphotransferase (EC 2.7.1.48), encoded by WP_084062976.1.
- Cytidine + GTP -> CMP + GDP + H+ in the cytosol. Cytidine kinase (GTP) (EC 2.7.1.48), encoded by WP_084062976.1.
- AMP + H2O -> Adenosine + Phosphate in the cytosol. 5'-nucleotidase (AMP) (EC 3.1.3.5), encoded by WP_084060596.1 or WP_084062199.1.
- Adenosine + ATP -> ADP + AMP + H+ in the cytosol. Adenosine kinase (EC 2.7.1.74), encoded by WP_084059465.1 or WP_084060296.1 or WP_084061586.1.
- GTP + H2O -> GDP + H+ + Phosphate in the cytosol. Nucleoside-triphosphatase (GTP) (EC 3.6.5.6), encoded by WP_084059438.1.
- GTP + H2O -> GMP + H+ + Diphosphate in the cytosol. Nucleoside triphosphate pyrophosphorylase (gtp) (EC 3.6.1.8), encoded by WP_084060677.1 or WP_084062767.1.
- ATP + H2O -> AMP + H+ + Diphosphate in the cytosol. Nucleoside triphosphate pyrophosphorylase (atp) (EC 3.6.1.8), encoded by WP_084062767.1.
- H+ + Phosphoenolpyruvate + UDP -> Pyruvate + UTP in the cytosol. Pyruvate kinase(2) (EC 2.7.1.40), encoded by WP_084060302.1.
- GDP + H+ + Phosphoenolpyruvate -> GTP + Pyruvate in the cytosol. Pyruvate kinase(3) (EC 2.7.1.40), encoded by WP_084060302.1.
- ADP + Reduced thioredoxin -> DADP + H2O + Oxidized thioredoxin in the cytosol. Ribonucleoside-diphosphate reductase (ADP) (EC 1.17.4.1), encoded by WP_084059785.1 or (WP_084059939.1 and WP_084060704.1).
- ATP + DAMP <-> ADP + DADP in the cytosol. Deoxyadenylate kinase (EC 2.7.4.3), encoded by WP_084061586.1 or WP_084063171.1.
- ATP + DADP <-> ADP + DATP in the cytosol. Nucleoside-diphosphate kinase (ATP:dADP) (EC 2.7.4.6), encoded by WP_084062924.1.
- DATP + H+ + H2O -> DITP + Ammonium in the cytosol. DATP amine hydrolysis (spontaneous), spontaneous (no gene).
- DITP + H2O -> DIMP + H+ + Diphosphate in the cytosol. Nucleoside triphosphate pyrophosphorylase (ditp) (EC 3.6.1.66), encoded by WP_084062767.1 or WP_084063010.1.
- DIMP + H2O -> Deoxyinosine + Phosphate in the cytosol. 5'-nucleotidase (dIMP), no gene assigned.
- DATP + H2O -> DAMP + H+ + Diphosphate in the cytosol. Nucleoside triphosphate pyrophosphorylase (datp) (EC 3.6.1.19), encoded by WP_084062767.1.
- DAMP + H2O -> Deoxyadenosine + Phosphate in the cytosol. 5'-nucleotidase (dAMP) (EC 3.1.3.89), encoded by WP_084060596.1 or WP_084062199.1.
- GDP + Reduced thioredoxin -> DGDP + H2O + Oxidized thioredoxin in the cytosol. Ribonucleoside-diphosphate reductase (GDP) (EC 1.17.4.1), encoded by WP_084059785.1 or (WP_084059939.1 and WP_084060704.1).
- ATP + DGMP <-> ADP + DGDP in the cytosol. Deoxyguanylate kinase (dGMP:ATP) (EC 2.7.4.8), encoded by WP_084059925.1.
- ATP + DGDP <-> ADP + DGTP in the cytosol. Nucleoside-diphosphate kinase (ATP:dGDP) (EC 2.7.4.6), encoded by WP_084062924.1.
- DGTP + H2O -> DGMP + H+ + Diphosphate in the cytosol. Nucleoside triphosphate pyrophosphorylase (dgtp) (EC 3.6.1.19), encoded by WP_084060677.1 or WP_084062767.1.
- DGMP + H2O -> Deoxyguanosine + Phosphate in the cytosol. 5'-nucleotidase (dGMP) (EC 3.1.3.89), encoded by WP_084060596.1 or WP_084062199.1.
- DGTP + H2O -> Deoxyguanosine + Inorganic triphosphate in the cytosol. Nucleoside triphosphate tripolyhydrolase (EC 3.1.5.1), encoded by WP_084060703.1.
- Reduced thioredoxin + UDP -> DUDP + H2O + Oxidized thioredoxin in the cytosol. Ribonucleoside-diphosphate reductase (UDP) (EC 1.17.4.1), encoded by WP_084059785.1 or (WP_084059939.1 and WP_084060704.1).
- ATP + Flavodoxin (reduced) - obsolete -> DATP + H2O + Flavodoxin (oxidized) - obsolete in the cytosol. Ribonucleoside-triphosphate reductase (ATP) (flavodoxin), no gene assigned.

Genes: WP_084061458.1, WP_084061586.1, WP_084059925.1, WP_084059465.1, WP_084060296.1, WP_084061403.1, WP_084060333.1, WP_084060752.1, WP_084059918.1, WP_084061640.1, WP_084062976.1, WP_084061193.1, WP_084063171.1, WP_084059310.1, WP_084060495.1, WP_084061252.1, WP_084061359.1, WP_084061448.1, WP_084063157.1, WP_084060258.1, WP_084060578.1, WP_084060069.1, WP_084061754.1, WP_084059716.1, WP_084061804.1, WP_084062924.1, WP_084059924.1, WP_084060596.1, WP_084061569.1, WP_084062199.1, WP_084059438.1, WP_084060677.1, WP_084062767.1, WP_084063010.1, WP_084060703.1, WP_084061736.1, WP_084060302.1, WP_084059785.1, WP_084059939.1, WP_084060704.1, WP_084059474.1, WP_084061771.1, WP_084059684.1, WP_084061190.1, WP_084061235.1, WP_084062517.1